D-tagatose 6-phosphate degradation in Priestia megaterium QM B1551

Class: Carbohydrate metabolism. Proteins placed by automatic annotation (unreviewed entries).

Sub-pathway: D-glyceraldehyde 3-phosphate and glycerone phosphate from D-tagatose 6-phosphate
Step 1 of 2: tagatose-6-phosphate kinase (EC 2.7.1.144). Genes: pfkB (BMQ_2131, D5DR10)
  D-tagatofuranose 6-phosphate + ATP = D-tagatofuranose 1,6-bisphosphate + ADP + H(+) [RHEA:12420]
